Organism: Arabidopsis lyrata
Source: AlyrataCyc enzyme list, placed on PMN pathways by enzyme name (computationally predicted pathway/genome database)

Reactions in order:
1. chorismate => prephenate (EC 5.4.99.5)
   enzyme: chorismate mutase, encoded by AL6G21440, AL2G28480, AL5G19120
2. prephenate + L-aspartate <=> L-arogenate + oxaloacetate (EC 2.6.1.78)
   no enzyme is linked to this step in the database
3. prephenate + L-glutamate <=> L-arogenate + 2-oxoglutarate (EC 2.6.1.79)
   no enzyme is linked to this step in the database
   follows step 1
4. L-arogenate + NAD+ => L-tyrosine + CO2 + NADH (EC 1.3.1.43)
   enzyme: arogenate dehydrogenase, encoded by AL1G27820, AL7G43850
   follows step 2

Genes (5): AL6G21440, AL2G28480, AL5G19120, AL1G27820, AL7G43850

The pathway described above is: L-tyrosine biosynthesis III

Identifier: PWY-6120
Pathway class: L-tyrosine Biosynthesis
Expected taxonomic range: Embryophyta; Fungi; Bacteria
References: PMID 12354106, 4206476, 4379953, 15171683, 2590341

Summary (from the reference record of this pathway):
General Background The three aromatic amino acids, L-tryptophan, L-tyrosine, and L-phenylalanine, derived from the common precursor chorismate, are constituents of proteins, and precursors of many plant secondary metabolites. Two steps are required for conversion of prephenate to L-tyrosine: a dehydrogenation/decarboxylation and a transamination. Two possible routes for this conversion are known. In the route described in tyrosine biosynthesis I the decarboxylation occurs first, resulting in the intermediate 4-hydroxyphenylpyruvate, followed by a transamination to L-tyrosine. In the second route, described here, transamination occurs first, resulting in formation of L-arogenate, which is subsequently decarboxylated to L-tyrosine. While the first route has been confirmed in many microorganisms, including E.coli and yeast, some other bacteria, including cyanobacteria, as well as many plants, employ the arogenate route [PMID 4206476, 3298985]. The two routes have been reported to co-exist in many microorganisms. In addition, the 4-hydroxyphenylpyruvate route cannot be completely ruled out for plants based on these facts: 1) early studies detected prephenate dehydrogenase activity in mung bean shoots [PMID 4379953]. 2) the Arabidopsis arogenate dehydrogenase TyrAAT2 presents a weak prephenate dehydrogenase activity [PMID 12354106], even though the high Km for prephenate and low specific activity of prephenate dehydrogenase reaction indicates the reaction is unlikely physiologically significant. Two types of arogenate dehydrogenase are known, that utilze either NADP+ or NAD+. These two types are described by the pathways tyrosine biosynthesis II and tyrosine biosynthesis III, respectively. About This Pathway The two key reactions in this pathway are catalyzed by the enzymes prephenate aminotransferase and arogenate dehydrogenase, respectively. Arogenate is the branch-point and the immediate precursor for the synthesis of both tyrosine and phenylalanine. Arogenate dehydrogenase is the key enzyme channeling arogenate towards tyrosine synthesis. Its activity is strongly feedback inhibited by tyrosine. The Arabidopsis arogenate dehydrogenase [PMID 12354106], as well as the enzyme from the cyanobacterium Synechocystis sp. PCC 6803 [PMID 15171683], are strictly NADP-dependent (see tyrosine biosynthesis II). The enzymes from maize and the actinobacterium Actinoplanes missouriensis [PMID 2590341] are strictly NAD-dependent.
